Lysine degradation in unclassified Clostridiales Family XIII. Incertae Sedis (metagenomic species pangenome msp_0707)
Subsystem of Gut microbiome atlas model msp_0707, a genome-scale metabolic model of unclassified Clostridiales Family XIII. Incertae Sedis (metagenomic species pangenome msp_0707). It holds 9 reactions.
The model file names no subsystems; reactions are grouped by the subsystem or pathway that their identifiers have in BiGG, VMH, KEGG or MetaCyc, so a group may be only a fragment of its pathway.

reaction | equation | compartment | EC | gene rule | PMID
rxn00321: L-Lysine 2,3-aminomutase | L-Lysine <-> L-beta-Lysine | cytosol | 5.4.3.2 | - | -
rxn02344: (3S)-3,6-Diaminohexanoate 5,6-aminomutase | L-beta-Lysine <-> (3S,5S)-3,5-Diaminocaproate | cytosol | 5.4.3.3 | - | -
rxn00322: L-Lysine carboxy-lyase | L-Lysine + H+ -> CO2 + Cadaverine | cytosol | 4.1.1.18 | - | -
rxn00994: Butanoyl-CoA:acetoacetate CoA-transferase | Butyryl-CoA + Acetoacetate <-> Butyrate + Acetoacetyl-CoA | cytosol | 2.8.3.9 | - | -
rxn01729: glutarate-semialdehyde:NAD+ oxidoreductase | H2O + NAD + 5-Oxopentanoate -> NADH + 2 H+ + Glutarate | cytosol | 1.2.1.20 | - | -
rxn02170: L-3-Aminobutyryl-CoA ammonia-lyase | L-3-Aminobutyryl-CoA -> NH3 + Crotonyl-CoA | cytosol | 4.3.1.14 | - | -
rxn02350: 4-Trimethylammoniobutanal:NAD+ 1-oxidoreductase | H2O + NAD + 4-Trimethylammoniobutanal -> NADH + 2 H+ + gamma-butyrobetaine | cytosol | 1.2.1.3, 1.2.1.47 | - | -
rxn02351: 5,10-Methylenetetrahydrofolate:glycine hydroxymethyltransferase | Glycine + 4-Trimethylammoniobutanal <-> 3-Hydroxy-N6,N6,N6-trimethyl-L-lysine | cytosol | 2.1.2.1, 4.1.2.- | - | -
rxn02403: L-erythro-3,5-diaminohexanoate:NAD+ oxidoreductase (deaminating) | NADH + NH3 + H+ + (S)-5-Amino-3-oxohexanoate -> H2O + NAD + (3S,5S)-3,5-Diaminocaproate | cytosol | 1.4.1.11 | - | -